Heparin biosynthesis in Diceros bicornis minor

Class: Glycan metabolism. Proteins placed by automatic annotation (unreviewed entries).

Member: heparosan-N-sulfate-glucuronate 5-epimerase (EC 5.1.3.17). Genes: HPG69_001752 (A0A7J7FBN7)
  [heparosan-N-sulfate](n) = [heparan-N-sulfate](n) [RHEA:20197]
Member: [heparan sulfate]-glucosamine N-sulfotransferase (EC 2.8.2.8). Genes: HPG69_016905 (A0A7J7EC18)
  alpha-D-glucosaminyl-[heparan sulfate](n) + 3'-phosphoadenylyl sulfate = N-sulfo-alpha-D-glucosaminyl-[heparan sulfate](n) + adenosine 3',5'-bisphosphate + 2 H(+) [RHEA:21980]
Other members. Genes: HPG69_015518 (A0A7J7FLX1)
